One subsystem of EMBL GEMs Labilibacter marinus Y11, a genome-scale metabolic model of Labilibacter marinus Y11: 122 reactions and 113 genes.
The model file names no subsystems; reactions are grouped by the subsystem or pathway that their identifiers have in BiGG, VMH, KEGG or MetaCyc, so a group may be only a fragment of its pathway.

- 4-amino-4-deoxychorismate → 4-Aminobenzoate + H+ + Pyruvate in the cytosol. 4-aminobenzoate synthase (EC 4.1.3.38), encoded by WP_075591088.1 or WP_083631319.1.
- 4-Aminobenzoate + 6-hydroxymethyl-dihydropterin pyrophosphate → Dihydropteroate + Diphosphate in the cytosol. Dihydropteroate synthase (EC 2.5.1.15), encoded by WP_075590119.1.
- ATP + Dihydropteroate + L-Glutamate → ADP + 7,8-Dihydrofolate + H+ + Phosphate in the cytosol. Dihydrofolate synthase (EC 6.3.2.17), encoded by WP_075591143.1.
- 7,8-Dihydrofolate + H+ + Nicotinamide adenine dinucleotide phosphate - reduced ⇌ Nicotinamide adenine dinucleotide phosphate + 5,6,7,8-Tetrahydrofolate in the cytosol. Dihydrofolate reductase (EC 1.5.1.3), encoded by WP_066630033.1 or WP_066631865.1.
- Glyceraldehyde 3-phosphate + H+ + Pyruvate → CO2 + 1-deoxy-D-xylulose 5-phosphate in the cytosol. 1-deoxy-D-xylulose 5-phosphate synthase (EC 2.2.1.7), encoded by WP_075591463.1.
- 1-deoxy-D-xylulose 5-phosphate + H+ + Nicotinamide adenine dinucleotide phosphate - reduced → 2-C-methyl-D-erythritol 4-phosphate + Nicotinamide adenine dinucleotide phosphate in the cytosol. 1-deoxy-D-xylulose reductoisomerase (EC 1.1.1.267), encoded by WP_066632418.1.
- 2-C-methyl-D-erythritol 4-phosphate + CTP + H+ → 4-(cytidine 5'-diphospho)-2-C-methyl-D-erythritol + Diphosphate in the cytosol. 2-C-methyl-D-erythritol 4-phosphate cytidylyltransferase (EC 2.7.7.60), encoded by WP_066630274.1 or WP_075590389.1.
- 4-(cytidine 5'-diphospho)-2-C-methyl-D-erythritol + ATP → 2-phospho-4-(cytidine 5'-diphospho)-2-C-methyl-D-erythritol + ADP + H+ in the cytosol. 4-(cytidine 5'-diphospho)-2-C-methyl-D-erythritol kinase (EC 2.7.1.148), encoded by WP_066628093.1.
- 2-phospho-4-(cytidine 5'-diphospho)-2-C-methyl-D-erythritol → 2-C-methyl-D-erythritol 2,4-cyclodiphosphate + CMP in the cytosol. 2-C-methyl-D-erythritol 2,4-cyclodiphosphate synthase (EC 4.6.1.12), encoded by WP_075591153.1.
- 2-C-methyl-D-erythritol 2,4-cyclodiphosphate + 2 Flavodoxin reduced + H+ → 2 Flavodoxin semi oxidized + 1-hydroxy-2-methyl-2-(E)-butenyl 4-diphosphate + H2O in the cytosol. 2C-methyl-D-erythritol 2,4 cyclodiphosphate dehydratase, no gene assigned.
- H+ + 1-hydroxy-2-methyl-2-(E)-butenyl 4-diphosphate + Nicotinamide adenine dinucleotide - reduced → Dimethylallyl diphosphate + H2O + Nicotinamide adenine dinucleotide in the cytosol. 1-hydroxy-2-methyl-2-(E)-butenyl 4-diphosphate reductase (dmpp) (EC 1.17.1.2), encoded by WP_066629761.1 or WP_083631154.1.
- Dimethylallyl diphosphate + Isopentenyl diphosphate → Geranyl diphosphate + Diphosphate in the cytosol. Dimethylallyltranstransferase (EC 2.5.1.1), encoded by WP_066630263.1 or WP_075591312.1.
- Geranyl diphosphate + Isopentenyl diphosphate → Farnesyl diphosphate + Diphosphate in the cytosol. Geranyltranstransferase (EC 2.5.1.10), encoded by WP_066630263.1 or WP_075591312.1.
- Farnesyl diphosphate + H2O + Protoheme → Heme O + Diphosphate in the cytosol. Heme O synthase (EC 2.5.1.-), encoded by WP_075591251.1.
- Farnesyl diphosphate + 5 Isopentenyl diphosphate → All-trans-Octaprenyl diphosphate + 5 Diphosphate in the cytosol. Octaprenyl pyrophosphate synthase (EC 2.5.1.90), encoded by WP_075591312.1.
- 1,4-Dihydroxy-2-naphthoate + All-trans-Octaprenyl diphosphate → 2-Demethylmenaquinone 8 + CO2 + H+ + Diphosphate in the cytosol. 1,4-dihydroxy-2-naphthoate octaprenyltransferase, encoded by WP_066629343.1.
- 2-Demethylmenaquinone 8 + S-Adenosyl-L-methionine → S-Adenosyl-L-homocysteine + H+ + Menaquinone 8 in the cytosol. S-adenosylmethione:2-demethylmenaquinone methyltransferase, encoded by WP_066630048.1.
- 1,4-Dihydroxy-2-naphthoate + H+ + All-trans-Octaprenyl diphosphate → 2-Demethylmenaquinol 8 + CO2 + Diphosphate in the cytosol. 1,4-dihydroxy-2-naphthoate octaprenyltransferase (EC 2.5.1.74), encoded by WP_066629343.1.
- 2-Demethylmenaquinol 8 + S-Adenosyl-L-methionine → S-Adenosyl-L-homocysteine + H+ + Menaquinol 8 in the cytosol. S-adenosylmethione:2-demthylmenaquinole methyltransferase (menaquinone 8) (EC 2.1.1.163), encoded by WP_066628556.1 or WP_066630048.1.
- Farnesyl diphosphate + 8 Isopentenyl diphosphate → 8 Diphosphate + Undecaprenyl diphosphate in the cytosol. Undecaprenyl diphosphate synthase (EC 2.5.1, 2.5.1.31, 2.5.1.), encoded by WP_066632867.1.
- Isopentenyl diphosphate ⇌ Dimethylallyl diphosphate in the cytosol. Isopentenyl-diphosphate D-isomerase (EC 5.3.3.2), encoded by WP_066628839.1 or WP_075590129.1.
- H+ + 1-hydroxy-2-methyl-2-(E)-butenyl 4-diphosphate + Nicotinamide adenine dinucleotide - reduced → H2O + Isopentenyl diphosphate + Nicotinamide adenine dinucleotide in the cytosol. 1-hydroxy-2-methyl-2-(E)-butenyl 4-diphosphate reductase (ipdp) (EC 1.17.1.2), encoded by WP_066629761.1 or WP_083631154.1.
- 1-deoxy-D-xylulose 5-phosphate + Nicotinamide adenine dinucleotide + O-Phospho-4-hydroxy-L-threonine → CO2 + H+ + 2 H2O + Nicotinamide adenine dinucleotide - reduced + Pyridoxine 5'-phosphate + Phosphate in the cytosol. Pyridoxine 5'-phosphate synthase, encoded by WP_066628248.1 or (WP_066628248.1 and WP_066630377.1).
- O2 + Pyridoxine 5'-phosphate → Hydrogen peroxide + Pyridoxal 5'-phosphate in the cytosol. Pyridoxine 5'-phosphate oxidase (EC 1.4.3.5), encoded by WP_075590370.1.
- D-Alanine + Pyridoxal 5'-phosphate → Pyridoxamine 5'-phosphate + Pyruvate in the cytosol. D-alanine transaminase, encoded by WP_066628785.1.
- H2O + Pyridoxamine 5'-phosphate → Phosphate + Pyridoxamine in the cytosol. Hypothetical enyme (EC 3.1.3.74), encoded by WP_066629599.1.
- H2O + O2 + Pyridoxamine 5'-phosphate → Hydrogen peroxide + Ammonium + Pyridoxal 5'-phosphate in the cytosol. Pyridoxamine 5'-phosphate oxidase (EC 1.4.3.5), encoded by WP_075590370.1.
- L-Alanine + Pyridoxal 5'-phosphate → Pyridoxamine 5'-phosphate + Pyruvate in the cytosol. Alanine transaminase, encoded by WP_066628785.1.
- H2O + Pyridoxal 5'-phosphate → Phosphate + Pyridoxal in the cytosol. Pyridoxal 5-phosphate phosphatase (EC 3.1.3.74), encoded by WP_066629599.1 or WP_075590654.1.
- ATP + Pyridoxal → ADP + H+ + Pyridoxal 5'-phosphate in the cytosol. Pyridoxal kinase (EC 2.7.1.35), no gene assigned.
- H2O + Pyridoxine 5'-phosphate → Phosphate + Pyridoxine in the cytosol. Pyridoxine 5-phosphate phosphatase (EC 3.1.3.74), encoded by WP_066629599.1 or WP_075590654.1.
- ATP + L-Cysteine + 1-deoxy-D-xylulose 5-phosphate + L-Tyrosine → 4-Methyl-5-(2-phosphoethyl)-thiazole + L-Alanine + AMP + CO2 + H+ + H2O + Diphosphate + 4-Hydroxy-benzyl alcohol in the cytosol. Thiazole phosphate synthesis, encoded by WP_075591396.1.
- 2-Methyl-4-amino-5-hydroxymethylpyrimidine diphosphate + 4-Methyl-5-(2-phosphoethyl)-thiazole + H+ → Diphosphate + Thiamin monophosphate in the cytosol. Thiamine-phosphate diphosphorylase (EC 2.5.1.3), encoded by WP_075590904.1.
- ATP + Thiamin monophosphate → ADP + Thiamine diphosphate in the cytosol. Thiamine-phosphate kinase (EC 2.7.4.16), encoded by WP_066628944.1.
- ATP + Dehydroglycine + 1-deoxy-D-xylulose 5-phosphate + H+ + IscS with bound sulfur + Nicotinamide adenine dinucleotide phosphate - reduced → 4-Methyl-5-(2-phosphoethyl)-thiazole + AMP + CO2 + 2 H2O + IscS sulfur acceptor protein + Nicotinamide adenine dinucleotide phosphate + Diphosphate in the cytosol. Thiazole phosphate synthesis, no gene assigned.
- L-Cysteine + IscS sulfur acceptor protein → L-Alanine + IscS with bound sulfur in the cytosol. ISC Cysteine desulfuration, no gene assigned.
- IscS with bound sulfur + MoaD Protein with bound AMP + Nicotinamide adenine dinucleotide - reduced → AMP + IscS sulfur acceptor protein + MoaD Protein with thiocarboxylate + Nicotinamide adenine dinucleotide in the cytosol. MoaD sulfuration (nadh, assumed), no gene assigned.
- Cyclic pyranopterin monophosphate + Cu2+ + 2 MoaD Protein with thiocarboxylate → 5 H+ + 2 MoaD Protein with carboxylate + Molybdopterin in the cytosol. Molybdopterin synthase, no gene assigned.
- ATP + H+ + MoaD Protein with carboxylate → MoaD Protein with bound AMP + Diphosphate in the cytosol. Molybdopterin synthase sulfurylase, encoded by WP_066630358.1.
- ATP + H+ + Molybdopterin → Adenylated molybdopterin + Diphosphate in the cytosol. Molybdopterin adenylyltransferase (EC 2.7.7.75), no gene assigned.
- Molybdenum cofactor + Adenylated molybdopterin → AMP + Bis-molybdenum cofactor + Cu2+ in the cytosol. Bis-molybdenum cofactor synthase, encoded by WP_075589931.1 or WP_083631238.1.
- Bis-molybdenum cofactor + GTP + H+ → Bis-molybdopterin mono-guanine dinucleotide + Diphosphate in the cytosol. Bis-molybdopterin guanine dinucleotide synthase (single GDP), encoded by WP_075590424.1.
- Bis-molybdopterin mono-guanine dinucleotide + GTP + H+ → Bis-molybdopterin guanine dinucleotide + Diphosphate in the cytosol. Bis-molybdopterin guanine dinucleotide synthase, encoded by WP_075590424.1.
- 2 H+ + Molybdate + Adenylated molybdopterin → AMP + Cu2+ + H2O + Molybdenum cofactor in the cytosol. Molybdenum cofactor synthase, encoded by WP_075589931.1 or WP_083631238.1.
- 5-amino-1-(5-phospho-D-ribosyl)imidazole + H2O → 4-Amino-2-methyl-5-phosphomethylpyrimidine + 2 Formate + 4 H+ in the cytosol. 4-amino-2-methyl-5-phosphomethylpyrimidine synthetase, encoded by WP_066632163.1.
- 4-Amino-2-methyl-5-phosphomethylpyrimidine + ATP → 2-Methyl-4-amino-5-hydroxymethylpyrimidine diphosphate + ADP in the cytosol. Phosphomethylpyrimidine kinase (EC 2.7.4.7), encoded by WP_066632159.1.
- 5-amino-1-(5-phospho-D-ribosyl)imidazole + H2O + Nicotinamide adenine dinucleotide → 4-Amino-2-methyl-5-phosphomethylpyrimidine + 2 Formate + 3 H+ + Nicotinamide adenine dinucleotide - reduced in the cytosol. 4-amino-2-methyl-5-phosphomethylpyrimidine synthetase, encoded by WP_066632163.1.
- L-Aspartate + H+ → Beta-Alanine + CO2 in the cytosol. Aspartate 1-decarboxylase (EC 4.1.1.15), encoded by WP_066632212.1.
- Beta-Alanine + ATP + (R)-Pantoate → AMP + H+ + (R)-Pantothenate + Diphosphate in the cytosol. Pantothenate synthase (EC 6.3.2.1), encoded by WP_066632211.1.
- ATP + (R)-Pantothenate → D-4'-Phosphopantothenate + ADP + H+ in the cytosol. Pantothenate kinase (EC 2.7.1.33), encoded by WP_066630364.1 or WP_083631468.1.
- D-4'-Phosphopantothenate + CTP + L-Cysteine → N-((R)-4-Phosphopantothenoyl)-L-cysteine + CMP + H+ + Diphosphate in the cytosol. Phosphopantothenate-cysteine ligase (EC 6.3.2.5), encoded by WP_066627162.1.
- N-((R)-4-Phosphopantothenoyl)-L-cysteine + H+ → CO2 + Pantetheine 4'-phosphate in the cytosol. Phosphopantothenoylcysteine decarboxylase (EC 4.1.1.36), encoded by WP_066627162.1.
- ATP + H+ + Pantetheine 4'-phosphate → Dephospho-CoA + Diphosphate in the cytosol. Pantetheine-phosphate adenylyltransferase (EC 2.7.7.3), encoded by WP_075590313.1.
- ATP + Dephospho-CoA → ADP + Coenzyme A + H+ in the cytosol. Dephospho-CoA kinase (EC 2.7.1.24), encoded by WP_066628833.1.
- L-Aspartate + Ubiquinone-8 → H+ + Iminoaspartate + Ubiquinol-8 in the cytosol. L-aspartate oxidase, no gene assigned.
- Dihydroxyacetone phosphate + Iminoaspartate → 2 H2O + Phosphate + Quinolinate in the cytosol. Quinolinate synthase (EC 2.5.1.72), encoded by WP_066630298.1.
- 2 H+ + 5-Phospho-alpha-D-ribose 1-diphosphate + Quinolinate → CO2 + Nicotinate D-ribonucleotide + Diphosphate in the cytosol. Nicotinate-nucleotide diphosphorylase (carboxylating) (EC 2.4.2.19), encoded by WP_075591218.1.
- Dethiobiotin + 2 Sulfur ⇌ Biotin + Hydrogen sulfide in the cytosol. Biotin synthase (EC 2.8.1.6), encoded by WP_066631648.1.
- S-Adenosyl-L-methionine + Dethiobiotin + Sulfur → Biotin + 5'-Deoxyadenosine + H+ + L-Methionine in the cytosol. Biotin synthase (EC 2.8.1.6), encoded by WP_066629821.1.
- 5'-Deoxyadenosine + H2O → 5'-deoxyribose + Adenine in the cytosol. 5'-deoxyadenosine nuclosidase, encoded by WP_075590374.1.
- GTP + H2O → Cyclic pyranopterin monophosphate + Diphosphate in the cytosol. Cyclic pyranopterin monophosphate synthase (EC 4.1.99.18), encoded by WP_075589929.1 and WP_075590421.1.
- D-Ribulose 5-phosphate → 3,4-dihydroxy-2-butanone 4-phosphate + Formate + H+ in the cytosol. 3,4-Dihydroxy-2-butanone-4-phosphate synthase (EC 4.1.99.12), encoded by WP_075590875.1.
- 4-(1-D-Ribitylamino)-5-aminouracil + 3,4-dihydroxy-2-butanone 4-phosphate → 6,7-Dimethyl-8-(1-D-ribityl)lumazine + 2 H2O + Phosphate in the cytosol. Riboflavin synthase (EC 2.5.1.78), encoded by WP_066627262.1 or (WP_066627262.1 and WP_075591033.1).
- 2 6,7-Dimethyl-8-(1-D-ribityl)lumazine → 4-(1-D-Ribitylamino)-5-aminouracil + Riboflavin in the cytosol. Riboflavin synthase (EC 2.5.1.9), encoded by WP_066627262.1 or (WP_066627262.1 and WP_075591033.1).
- ATP + Riboflavin → ADP + FMN + H+ in the cytosol. Riboflavin kinase (EC 2.7.1.26), encoded by WP_066630094.1.
- ATP + FMN + H+ → Flavin adenine dinucleotide oxidized + Diphosphate in the cytosol. FMN adenylyltransferase (EC 2.7.7.2), encoded by WP_066630094.1.
- FMN + H+ + Nicotinamide adenine dinucleotide - reduced → Reduced FMN + Nicotinamide adenine dinucleotide in the cytosol. FMN reductase (EC 1.5.1.42), encoded by WP_075591605.1.
- D-Erythrose 4-phosphate + H2O + Nicotinamide adenine dinucleotide ⇌ 4-Phospho-D-erythronate + 2 H+ + Nicotinamide adenine dinucleotide - reduced in the cytosol. Erythrose 4-phosphate dehydrogenase (EC 1.2.1.72), encoded by WP_066629453.1.
- 4-Phospho-D-erythronate + Nicotinamide adenine dinucleotide ⇌ H+ + Nicotinamide adenine dinucleotide - reduced + 2-Oxo-3-hydroxy-4-phosphobutanoate in the cytosol. Erythronate 4-phosphate (4per) dehydrogenase (EC 1.1.1.290), encoded by WP_075590464.1.
- L-Glutamate + 2-Oxo-3-hydroxy-4-phosphobutanoate ⇌ 2-Oxoglutarate + O-Phospho-4-hydroxy-L-threonine in the cytosol. O-Phospho-4-hydroxy-L-threonine:2-oxoglutarate aminotransferase (EC 2.6.1.52), encoded by WP_075590080.1.
- H2O + O-Phospho-4-hydroxy-L-threonine → 4-Hydroxy-L-threonine + Phosphate in the cytosol. 4-Hydroxy-L-threonine synthase (EC 4.2.3.1), encoded by WP_066631815.1.
- 4-Hydroxy-L-threonine + ATP → ADP + H+ + O-Phospho-4-hydroxy-L-threonine in the cytosol. 4-Hydroxy-L-threonine kinase (EC 2.7.1), no gene assigned.
- ATP + GDP → AMP + H+ + Guanosine 3',5'-bis(diphosphate) in the cytosol. GDP diphosphokinase (EC 2.7.6.5), encoded by WP_066628751.1.
- H2O + Guanosine 3',5'-bis(diphosphate) → GDP + Diphosphate in the cytosol. Guanosine-3',5'-bis(diphosphate) 3'-diphosphatase (EC 3.1.7.2), encoded by WP_075590132.1.
- Oxidized glutathione + H+ + Nicotinamide adenine dinucleotide phosphate - reduced ⇌ 2 Reduced glutathione + Nicotinamide adenine dinucleotide phosphate in the cytosol. Glutathione oxidoreductase (EC 1.8.1.7), no gene assigned.
- GTP + H2O → 2-Amino-4-hydroxy-6-(erythro-1,2,3-trihydroxypropyl)dihydropteridine triphosphate + Formate + H+ in the cytosol. GTP cyclohydrolase I (EC 3.5.4.16), encoded by WP_066632366.1 or WP_083631474.1.
- 2-Amino-4-hydroxy-6-(erythro-1,2,3-trihydroxypropyl)dihydropteridine triphosphate + H2O → Dihydroneopterin monophosphate + H+ + Diphosphate in the cytosol. Dihydroneopterin triphosphate pyrophosphatase (EC 3.6.1.67), encoded by WP_066628306.1 or WP_066630350.1 or WP_075590282.1 or WP_075590869.1 or WP_083631230.1.
- Dihydroneopterin monophosphate + H2O → Dihydroneopterin + Phosphate in the cytosol. Dihydroneopterin monophosphate dephosphorylase (EC 3.6.1.-), encoded by WP_075590282.1 or WP_075590869.1.
- Dihydroneopterin ⇌ 6-hydroxymethyl dihydropterin + Glycolaldehyde in the cytosol. Dihydroneopterin aldolase reversible (EC 4.1.2.25), encoded by WP_066632574.1 or WP_075591476.1.
- 6-hydroxymethyl dihydropterin + ATP → 6-hydroxymethyl-dihydropterin pyrophosphate + AMP + H+ in the cytosol. 6-hydroxymethyl-dihydropterin pyrophosphokinase (EC 2.7.6.3), encoded by WP_066632189.1.
- GTP + 3 H2O → 2,5-Diamino-6-(ribosylamino)-4-(3H)-pyrimidinone 5'-phosphate + Formate + 2 H+ + Diphosphate in the cytosol. GTP cyclohydrolase II (25drapp) (EC 3.5.4.25), encoded by WP_075590875.1.
- 2,5-Diamino-6-(ribosylamino)-4-(3H)-pyrimidinone 5'-phosphate + H+ + H2O → 5-Amino-6-(5'-phosphoribosylamino)uracil + Ammonium in the cytosol. Diaminohydroxyphosphoribosylaminopryrimidine deaminase (25drapp) (EC 3.5.4.26), no gene assigned.
- 5-Amino-6-(5'-phosphoribosylamino)uracil + H+ + Nicotinamide adenine dinucleotide phosphate - reduced → 5-Amino-6-(5'-phosphoribitylamino)uracil + Nicotinamide adenine dinucleotide phosphate in the cytosol. 5-amino-6-(5-phosphoribosylamino)uracil reductase (EC 1.1.1.193), encoded by WP_083631261.1.
- 5-Amino-6-(5'-phosphoribitylamino)uracil + H2O → 4-(1-D-Ribitylamino)-5-aminouracil + Phosphate in the cytosol. Pyrimidine phosphatase (EC 3.1.3.-), no gene assigned.
- ATP + GTP → AMP + Guanosine 3'-diphosphate 5'-triphosphate + H+ in the cytosol. GTP diphosphokinase (EC 2.7.6.5), encoded by WP_066628751.1.
- Guanosine 3'-diphosphate 5'-triphosphate + H2O → GTP + Diphosphate in the cytosol. Guanosine 3'-diphosphate 5'-triphosphate 3'-diphosphatase (EC 3.1.7.2), encoded by WP_075590132.1.
- 4-Amino-5-hydroxymethyl-2-methylpyrimidine + ATP → 4-Amino-2-methyl-5-phosphomethylpyrimidine + ADP + H+ in the cytosol. Hydroxymethylpyrimidine kinase (ATP) (EC 2.7.1.49), encoded by WP_066629556.1 or WP_066632159.1.
- Chorismate ⇌ Isochorismate in the cytosol. Isochorismate synthase (EC 5.4.4.2), encoded by WP_066629223.1.
- H+ + Octanoyl-ACP (n-C8:0ACP) → Acyl carrier protein + Octanoate (protein bound) in the cytosol. Lipoyl(octanoyl) transferase, encoded by WP_066630105.1.
- [4Fe-4S] iron-sulfur cluster + 2 S-Adenosyl-L-methionine + H+ + Nicotinamide adenine dinucleotide + Octanoate (protein bound) → [2Fe-2S] iron-sulfur cluster + 2 5'-Deoxyadenosine + 2 Fe2+ + Lipoate (protein bound) + 2 L-Methionine + Nicotinamide adenine dinucleotide - reduced in the cytosol. Lipoate synthase, encoded by WP_066630107.1.
- [2Fe-2S] iron-sulfur cluster + S-Adenosyl-L-methionine + Dethiobiotin → [2Fe-1S] desulfurated iron-sulfur cluster + Biotin + 5'-Deoxyadenosine + H+ + L-Methionine in the cytosol. Biotin synthase, encoded by WP_066629821.1.
- [2Fe-1S] desulfurated iron-sulfur cluster + ATP + H2O + SufBCD scaffold complex + SufSE with bound sulfur → ADP + 5 H+ + Phosphate + SufBCD with bound [2Fe-2S] cluster + SufSE sulfur acceptor complex in the cytosol. SUF [2Fe-2S] regeneration, encoded by WP_066632303.1 and WP_066632304.1 and WP_066632306.1 and WP_066632308.1 and WP_083631395.1.
- ATP + Flavin adenine dinucleotide reduced + 2 Fe2+ + H2O + SufBCD with bound [2Fe-2S] cluster + 2 SufSE with bound sulfur → ADP + Flavin adenine dinucleotide oxidized + 7 H+ + Phosphate + SufBCD with two bound [2Fe-2S] clusters + 2 SufSE sulfur acceptor complex in the cytosol. SUF [2Fe-2S] Synthesis II, no gene assigned.
- Flavin adenine dinucleotide reduced + 2 H+ + SufBCD with two bound [2Fe-2S] clusters → Flavin adenine dinucleotide oxidized + SufBCD with bound [4Fe-4S] cluster in the cytosol. SUF [4Fe-4S] Reduction, encoded by WP_066632303.1 and WP_066632304.1 and WP_083631395.1.
- 4 H+ + SufBCD with bound [4Fe-4S] cluster → [4Fe-4S] iron-sulfur cluster + SufBCD scaffold complex in the cytosol. SUF [4Fe-4S] Transfer, no gene assigned.
- L-Cysteine + SufSE sulfur acceptor complex → L-Alanine + SufSE with bound sulfur in the cytosol. SUF Cysteine desulfuration, encoded by WP_066632306.1 and WP_066632308.1.
- Fe2+ + Protoporphyrin → 2 H+ + Protoheme in the cytosol. Ferrochelatase (EC 4.99.1.1), encoded by WP_083631173.1.
- Fe2+ + Sirohydrochlorin → 3 H+ + Siroheme in the cytosol. Sirohydrochlorin ferrochelatase (EC 4.99.1.4), encoded by WP_066631652.1.
- 3-Methyl-2-oxobutanoate + H2O + 5,10-Methylenetetrahydrofolate → 2-Dehydropantoate + 5,6,7,8-Tetrahydrofolate in the cytosol. 3-methyl-2-oxobutanoate hydroxymethyltransferase (EC 2.1.2.11), encoded by WP_075590884.1.
- 2-Dehydropantoate + H+ + Nicotinamide adenine dinucleotide phosphate - reduced → Nicotinamide adenine dinucleotide phosphate + (R)-Pantoate in the cytosol. 2-dehydropantoate 2-reductase (EC 1.1.1.169), encoded by WP_066630155.1 or WP_075590669.1.
- H2O + Nicotinamide adenine dinucleotide → AMP + 2 H+ + NMN in the cytosol. NAD diphosphatase (EC 3.6.1.9), encoded by WP_066627446.1 or WP_066628198.1.
- ATP + H+ + NMN → Nicotinamide adenine dinucleotide + Diphosphate in the cytosol. Nicotinamide-nucleotide adenylyltransferase (EC 2.7.7.18), encoded by WP_075590740.1.
- ATP + Nicotinamide adenine dinucleotide → ADP + H+ + Nicotinamide adenine dinucleotide phosphate in the cytosol. NAD kinase (EC 2.7.1.23), encoded by WP_066630454.1 or WP_066630778.1.
- ATP + Deamino-NAD+ + Ammonium → AMP + H+ + Nicotinamide adenine dinucleotide + Diphosphate in the cytosol. NAD synthase (nh3) (EC 6.3.1.5), encoded by WP_066628170.1 or WP_066629431.1 or WP_066633239.1.
- H2O + Nicotinamide → Nicotinate + Ammonium in the cytosol. Nicotinamidase (EC 3.5.1.19), encoded by WP_075590032.1.
- ATP + H+ + Octanoate (n-C8:0) → AMP + Octanoate (protein bound) + Diphosphate in the cytosol. Octanoate non-lipoylated apo domain ligase, encoded by WP_066630326.1.
- 2-Succinyl-6-hydroxy-2,4-cyclohexadiene-1-carboxylate → H2O + O-Succinylbenzoate in the cytosol. O-succinylbenzoate-CoA synthase (EC 4.2.1.113), encoded by WP_066626966.1.
- ATP + Coenzyme A + O-Succinylbenzoate → AMP + Diphosphate + O-Succinylbenzoyl-CoA in the cytosol. O-succinylbenzoate-CoA ligase (EC 6.2.1.26), encoded by WP_066629237.1.
- O-Succinylbenzoyl-CoA → Coenzyme A + 1,4-Dihydroxy-2-naphthoate in the cytosol. Naphthoate synthase (EC 4.1.3.36), encoded by WP_066629227.1.
- S-Adenosyl-L-methionine + Nicotinamide adenine dinucleotide phosphate - reduced + L-Tyrosine → P-Cresol + 5'-Deoxyadenosine + Dehydroglycine + H+ + L-Methionine + Nicotinamide adenine dinucleotide phosphate in the cytosol. Tyrosine lyase (EC 4.1.99.19), encoded by WP_066632157.1.
- Coproporphyrinogen III + 2 H+ + O2 → 2 CO2 + 2 H2O + Protoporphyrinogen IX in the cytosol. Coproporphyrinogen oxidase (O2 required) (EC 1.3.3.3), encoded by WP_066630292.1 or WP_075590261.1.
- 1.5 O2 + Protoporphyrinogen IX → 3 H2O + Protoporphyrin in the cytosol. Protoporphyrinogen oxidase (aerobic) (EC 1.3.3.4), encoded by WP_066630044.1 or WP_083631480.1.
- 2 S-Adenosyl-L-methionine + Coproporphyrinogen III → 2 CO2 + 2 5'-Deoxyadenosine + 2 L-Methionine + Protoporphyrinogen IX in the cytosol. Oxygen Independent coproporphyrinogen-III oxidase (EC 1.3.99.22), encoded by WP_075590122.1.
- L-Glutamate 1-semialdehyde ⇌ 5-Amino-4-oxopentanoate in the cytosol. Glutamate-1-semialdehyde aminotransferase (EC 5.4.3.8), encoded by WP_075590258.1.
- 2 5-Amino-4-oxopentanoate → H+ + 2 H2O + Porphobilinogen in the cytosol. Porphobilinogen synthase (EC 4.2.1.24), encoded by WP_075590257.1.
- H2O + 4 Porphobilinogen → Hydroxymethylbilane + 4 Ammonium in the cytosol. Hydroxymethylbilane synthase (EC 4.3.1.8), encoded by WP_075590255.1.
- Hydroxymethylbilane → H2O + Uroporphyrinogen III in the cytosol. Uroporphyrinogen-III synthase (EC 4.2.1.75), encoded by WP_066631652.1.
- 2 S-Adenosyl-L-methionine + Uroporphyrinogen III → 2 S-Adenosyl-L-homocysteine + Dihydrosirohydrochlorin + H+ in the cytosol. Uroporphyrinogen methyltransferase (EC 2.1.1.107), encoded by WP_066631652.1.
- Dihydrosirohydrochlorin + Nicotinamide adenine dinucleotide → H+ + Nicotinamide adenine dinucleotide - reduced + Sirohydrochlorin in the cytosol. Sirohydrochlorin dehydrogenase (NAD) (EC 1.3.1.76), encoded by WP_066631652.1.
- 4 H+ + Uroporphyrinogen III → 4 CO2 + Coproporphyrinogen III in the cytosol. Uroporphyrinogen decarboxylase (uroporphyrinogen III) (EC 4.1.1.37), encoded by WP_075590259.1.
- L-Glutamyl-tRNA(Glu) + H+ + Nicotinamide adenine dinucleotide phosphate - reduced → L-Glutamate 1-semialdehyde + Nicotinamide adenine dinucleotide phosphate + TRNA (Glu) in the cytosol. Glutamyl-tRNA reductase (EC 1.2.1.70), encoded by WP_075590254.1.
- ATP + L-Glutamate + TRNA (Glu) → AMP + L-Glutamyl-tRNA(Glu) + Diphosphate in the cytosol. Glutamyl-tRNA synthetase (EC 6.1.1.24), encoded by WP_075591497.1.

Subsystem: Cofactor and Prosthetic Group Biosynthesis